Campylobacter coli meC0467
==========================

Carbohydrate-active enzymes of this genome, by CAZy family (locus or protein name [GenBank protein]).
Taxonomy ID: 195
Lineage: cellular organisms; Bacteria; Pseudomonadati; Campylobacterota; Epsilonproteobacteria; Campylobacterales; Campylobacteraceae; Campylobacter
Glycoside Hydrolases (GH) in 3 proteins; GlycosylTransferases (GT) in 27 proteins; Carbohydrate Esterases (CE) in 1 proteins; Carbohydrate-Binding Modules (CBM) in 1 proteins

GH23
  DSM104627_00948 (SlT) [QOP71944.1]
GH23+CBM50
  DSM104627_01119 (MltD) [QOP72106.1]
GH73
  DSM104627_00253 [QOP71290.1]
GT2
  DSM104627_00341 (Epsj_1) [QOP71375.1]
  DSM104627_00659 (PglI) [QOP71668.1]
  DSM104627_00342 (Epsj_2) [QOP71376.1]
  DSM104627_00637 (Epsj_3) [QOP71646.1]
  DSM104627_00649 [QOP71658.1]
GT2+GT2
  DSM104627_00652 (HyaD) [QOP71661.1]
GT4
  DSM104627_00651 [QOP71660.1]
  DSM104627_00660 [QOP71669.1]
  DSM104627_00662 (PglA) [QOP71671.1]
  DSM104627_00658 [QOP71667.1]
GT8
  DSM104627_00650 (GspA) [QOP71659.1]
GT9
  DSM104627_00636 (RfaF) [QOP71645.1]
  DSM104627_00654 (RfaC) [QOP71663.1]
GT11
  DSM104627_00643 [QOP71652.1]
GT19
  DSM104627_01477 (LpxB) [QOP72433.1]
GT25
  DSM104627_00635 (fragment) [QOP71644.1]
GT28
  DSM104627_00754 [QOP71761.1]
GT30
  DSM104627_01072 (WaaA) [QOP72061.1]
GT51
  DSM104627_01235 (Pbpf_1) [QOP72219.1]
  DSM104627_01549 (Pbpf_2) [QOP72503.1]
GT66
  DSM104627_00661 (PglB) [QOP71670.1]
GT107+GT107
  DSM104627_00349 [QOP71383.1]
GT119
  DSM104627_01183 (MrdB) [QOP72170.1]
  DSM104627_00755 (FtsW) [QOP71762.1]
GTnc
  DSM104627_00340 [QOP71374.1]
  DSM104627_00257 [QOP71294.1]
  DSM104627_00445 (PseG) [QOP71469.1]
CE11
  DSM104627_01630 (LpxC) [QOP72581.1]